TRNA-queuosine biosynthesis in Sphingobium yanoikuyae ATCC 51230

Class: tRNA modification. Proteins placed by automatic annotation (unreviewed entries).

Member: preQ1 synthase (EC 1.7.1.13). Genes: queF (HMPREF9718_02783, K9DCI9)
  7-aminomethyl-7-carbaguanine + 2 NADP(+) = 7-cyano-7-carbaguanine + 2 NADPH + 3 H(+) [RHEA:13409]
Member: tRNA-guanosine(34) preQ1 transglycosylase (EC 2.4.2.29). Genes: tgt (HMPREF9718_03664, K9CMX4)
  7-aminomethyl-7-carbaguanine + guanosine(34) in tRNA = 7-aminomethyl-7-carbaguanosine(34) in tRNA + guanine [RHEA:24104]
Member: S-adenosylmethionine:tRNA ribosyltransferase-isomerase (EC 2.4.99.17). Genes: queA (HMPREF9718_03596, K9CPU6)
  7-aminomethyl-7-carbaguanosine(34) in tRNA + S-adenosyl-L-methionine = epoxyqueuosine(34) in tRNA + adenine + L-methionine + 2 H(+) [RHEA:32155]
Member: epoxyqueuosine reductase (EC 1.17.99.6). Genes: queG (HMPREF9718_01801, K9CQN6)
  epoxyqueuosine(34) in tRNA + AH2 = queuosine(34) in tRNA + A + H2O [RHEA:32159]
